Organism: Schrenkiella parvula
Source: MapMan bin assignment (PLAZA 5.0)

Subgroup 1 (3):
Sp2g26050 Sp5g13940 Sp5g30000

Subgroup 2 (5):
Sp3g05090, Sp3g08110, Sp5g08930, Sp6g25300, Sp6g39520

Subgroup 3 (4):
Sp2g09880, Sp5g34160, Sp7g18300, Sp3g11060

Subgroup 4 (33):
Sp1g11720, Sp1g17210, Sp1g23240, Sp1g23360, Sp1g40600, Sp1g40910, Sp2g00790, Sp2g17850, Sp2g27040, Sp3g00400, Sp3g20940, Sp4g02720, Sp4g11670, Sp4g24260, Sp4g26480, Sp4g27030, Sp5g00470, Sp5g04690, Sp5g14610, Sp5g22810, Sp5g24390, Sp5g29530, Sp5g30120, Sp5g34430, Sp6g03530,
Sp6g19420, Sp6g20490, Sp6g29600, Sp6g35620, Sp6g40800, Sp7g12440, Sp7g25410, Sp7g26230

Subgroup 5 (125):
Sp3g33350, Sp6g00370, Sp1g39290, Sp1g03170, Sp2g30610, Sp5g29570, Sp7g31770, Sp3g27200, Sp4g21980, Sp6g07260, Sp6g17820, Sp6g14370, Sp7g01700, Sp3g28780, Sp4g29640, Sp2g11480, Sp7g26870, Sp3g16850, Sp2g13185, Sp3g31140, Sp4g24510, Sp3g16860, Sp1g19990, Sp7g24540, Sp7g30370,
Sp1g40310, Sp4g29500, Sp3g12630, Sp1g41140, Sp6g15280, Sp1g28930, Sp7g16180, Sp5g00830, Sp7g23250, Sp5g27310, Sp3g17930, Sp2g30530, Sp4g24520, Sp7g33260, Sp5g05980, Sp7g29310, Sp5g02190, Sp2g01410, Sp7g21970, Sp1g11320, Sp6g06090, Sp6g08430, Sp1g39770, Sp4g23160, Sp2g20640,
Sp3g13270, Sp3g11620, Sp1g33980, Sp1g37170, Sp5g15060, Sp3g04050, Sp6g05790, Sp6g26620, Sp4g16350, Sp2g26300, Sp7g28280, Sp6g13610, Sp7g00550, Sp4g27830, Sp1g16030, Sp1g38040, Sp7g31300, Sp5g35210, Sp3g18410, Sp5g28950, Sp4g17640, Sp1g30080, Sp6g19430, Sp2g08300, Sp3g04390,
Sp7g35780, Sp7g33620, Sp3g17970, Sp1g21260, Sp3g32140, Sp1g28520, Sp6g08420, Sp6g21250, SpUn0010_0020, Sp7g24300, Sp2g00850, Sp3g02530, Sp6g33070, Sp7g16200, Sp7g16940, Sp1g20000, Sp4g17270, Sp5g01650, Sp4g17280, Sp1g18520, Sp1g36100, Sp5g27380, Sp1g19980, Sp5g35410, Sp6g08410,
Sp4g28220, Sp4g19460, Sp6g18170, Sp3g30810, Sp5g31570, Sp4g10760, Sp7g14470, Sp6g36370, Sp6g20280, Sp5g03000, Sp5g27290, Sp1g20010, Sp1g36090, Sp6g37090, Sp5g23070, Sp6g14380, Sp5g01940, Sp3g17020, Sp3g14990, Sp2g28000, Sp5g14600, Sp2g22580, Sp2g07690, Sp6g32800, Sp4g18160

Subgroup 6 (13):
Sp3g05240, Sp5g14330, Sp3g08100, Sp1g12610, Sp2g14000, Sp2g12740, Sp1g01610, Sp6g39540, Sp6g22150, Sp2g25640, Sp6g25620, Sp6g01960, Sp7g04010

Subgroup 7 (10):
Sp5g04680, Sp7g25850, Sp7g04090, Sp5g21605, Sp4g24250, Sp7g04030, Sp7g04040, Sp5g21600, Sp5g01580, Sp7g05350

Subgroup 8 (2):
Sp1g15270 Sp5g33520

Subgroup 9 (4):
Sp1g28370, Sp6g03040, Sp1g02370, Sp4g17530

Subgroup 10 (2):
Sp3g33900, Sp7g26330

Subgroup 11 (2):
Sp1g12540, Sp1g21990

MapMan bin: Protein homeostasis > ubiquitin-proteasome system > ubiquitin-fold protein conjugation > ubiquitin conjugation (ubiquitylation) > ubiquitin-ligase E3 activities > RING-domain E3 ligase activities
Identifier: 19.2.2.1.4.3
Parent bin: Protein homeostasis > ubiquitin-proteasome system > ubiquitin-fold protein conjugation > ubiquitin conjugation (ubiquitylation) > ubiquitin-ligase E3 activities
Child terms with annotated genes: Protein homeostasis > ubiquitin-proteasome system > ubiquitin-fold protein conjugation > ubiquitin conjugation (ubiquitylation) > ubiquitin-ligase E3 activities > RING-domain E3 ligase activities > RING-C2-class E3 ligase (3); Protein homeostasis > ubiquitin-proteasome system > ubiquitin-fold protein conjugation > ubiquitin conjugation (ubiquitylation) > ubiquitin-ligase E3 activities > RING-domain E3 ligase activities > E3 ubiquitin ligase (LOG2/LUL) (5); Protein homeostasis > ubiquitin-proteasome system > ubiquitin-fold protein conjugation > ubiquitin conjugation (ubiquitylation) > ubiquitin-ligase E3 activities > RING-domain E3 ligase activities > E3 ubiquitin ligase (BRG) (4); Protein homeostasis > ubiquitin-proteasome system > ubiquitin-fold protein conjugation > ubiquitin conjugation (ubiquitylation) > ubiquitin-ligase E3 activities > RING-domain E3 ligase activities > RING-HC-class E3 ligase (33); Protein homeostasis > ubiquitin-proteasome system > ubiquitin-fold protein conjugation > ubiquitin conjugation (ubiquitylation) > ubiquitin-ligase E3 activities > RING-domain E3 ligase activities > RING-H2-class ligase activities (125); Protein homeostasis > ubiquitin-proteasome system > ubiquitin-fold protein conjugation > ubiquitin conjugation (ubiquitylation) > ubiquitin-ligase E3 activities > RING-domain E3 ligase activities > RING-v-class E3 ligase (13); Protein homeostasis > ubiquitin-proteasome system > ubiquitin-fold protein conjugation > ubiquitin conjugation (ubiquitylation) > ubiquitin-ligase E3 activities > RING-domain E3 ligase activities > E3 ubiquitin ligase (SINA) (10); Protein homeostasis > ubiquitin-proteasome system > ubiquitin-fold protein conjugation > ubiquitin conjugation (ubiquitylation) > ubiquitin-ligase E3 activities > RING-domain E3 ligase activities > E3 ubiquitin ligase (DA2) (2); Protein homeostasis > ubiquitin-proteasome system > ubiquitin-fold protein conjugation > ubiquitin conjugation (ubiquitylation) > ubiquitin-ligase E3 activities > RING-domain E3 ligase activities > E3 ubiquitin ligase (PIR) (4); Protein homeostasis > ubiquitin-proteasome system > ubiquitin-fold protein conjugation > ubiquitin conjugation (ubiquitylation) > ubiquitin-ligase E3 activities > RING-domain E3 ligase activities > E3 ubiquitin ligase (FLY) (2); Protein homeostasis > ubiquitin-proteasome system > ubiquitin-fold protein conjugation > ubiquitin conjugation (ubiquitylation) > ubiquitin-ligase E3 activities > RING-domain E3 ligase activities > E3 ubiquitin ligase (SNIPER) (2)
